Protein translocation > endoplasmic reticulum > co-translational insertion system > SRP (signal recognition particle) receptor complex > component SR-alpha
Oryza sativa Kitaake, MapMan bin assignment (PLAZA 5.0)

Identifier: 23.3.1.2.1
Parent bin: Protein translocation > endoplasmic reticulum > co-translational insertion system > SRP (signal recognition particle) receptor complex

Genes assigned to this bin (1):
- OsKitaake08g188000
